Heme O biosynthesis in Glacieibacterium arshaanense

Class: Porphyrin-containing compound metabolism. Proteins placed by automatic annotation (unreviewed entries).

Sub-pathway: heme O from protoheme
Step 1 of 1: heme o synthase (EC 2.5.1.141). Genes: ctaB (EUV02_08510, A0A4Y9EMB9)
  heme b + (2E,6E)-farnesyl diphosphate + H2O = Fe(II)-heme o + diphosphate [RHEA:28070]
